MapMan bin: RNA processing > organelle machinery > pre-RNA splicing > mitochondrial RNA splicing > splicing factor (mTERF)
Species: Cucumis sativus
Database: MapMan bin assignment (MapMan store resource 536)
Identifier: 16.6.1.2.6
Parent bin: RNA processing > organelle machinery > pre-RNA splicing > mitochondrial RNA splicing

Genes assigned to this bin (1):
- csav3_3g043110
